# Solute transport > channels > AMT family > ammonium transporter (AMT1)

Organism: Gossypium hirsutum
Source: MapMan bin assignment (PLAZA 5.0)

Genes assigned to this bin (12):
Gohir.D10G160900, Gohir.A07G072500, Gohir.A11G134400, Gohir.A11G244300, Gohir.D10G160800, Gohir.D07G077000, Gohir.D11G254500, Gohir.A02G044000, Gohir.A10G106450, Gohir.A10G106700, Gohir.D11G140500, Gohir.D02G050000

Identifier: 24.3.4.1
Parent bin: Solute transport > channels > AMT family
